Organism: Davidia involucrata
Source: MapMan bin assignment (PLAZA 5.0)

Genes assigned to this bin (2):
- Dinv11489
- Dinv33808

MapMan bin: External stimuli response > temperature > sensing and signalling > temperature sensor protein (CNGC2)
Identifier: 26.4.1.1
Parent bin: External stimuli response > temperature > sensing and signalling
